Organism: Trichoderma gamsii. Proteins placed by automatic annotation (unreviewed entries).

Member: thymidylate synthase (EC 2.1.1.45). Genes: TGAM01_v202943 (A0A2P4ZVY4)
  dUMP + (6R)-5,10-methylene-5,6,7,8-tetrahydrofolate = 7,8-dihydrofolate + dTMP [RHEA:12104]

Pathway: dTTP biosynthesis (pyrimidine metabolism) in Trichoderma gamsii.
